MapMan bin: Protein biosynthesis > mRNA quality control > Exon Junction complex (EJC) > peripheral components > component PININ
Species: Physcomitrium patens
Database: MapMan bin assignment (PLAZA 5.0)
Identifier: 17.3.1.2.5
Parent bin: Protein biosynthesis > mRNA quality control > Exon Junction complex (EJC) > peripheral components

Genes assigned to this bin (2):
- LOC112291065 (uncharacterized LOC112291065)
- LOC112294887 (uncharacterized LOC112294887)
